Starch and sucrose metabolism - 'Nostoc azollae' 0708
KEGG pathway naz00500
Organism: 'Nostoc azollae' 0708 (Prokaryotes > Bacteria > Cyanobacteriota > Trichormus)
Derived from the reference map by orthology, which does not show that the pathway is active here.
Only part of this genome's gene assignments is listed here.
Class: Metabolism > Carbohydrate metabolism

## Glycogen biosynthesis, glucose-1P => glycogen/starch (module M00854, complete in this genome)
1) D-Glucose 1-phosphate => UDP-glucose. UTP + D-Glucose 1-phosphate <=> Diphosphate + UDP-glucose (R00289, EC 2.7.7.9). Catalysed by UTP---glucose-1-phosphate uridylyltransferase: Aazo_1847.
2) UDP-glucose => Amylose. Reaction R00292.
3) From the substrate of step 1: D-Glucose 1-phosphate => ADP-glucose. ATP + D-Glucose 1-phosphate <=> Diphosphate + ADP-glucose (R00948, EC 2.7.7.27). Catalysed by glucose-1-phosphate adenylyltransferase: Aazo_4620.
4) ADP-glucose => Amylose. ADP-glucose + Amylose <=> ADP + Amylose (R02421, EC 2.4.1.21). Catalysed by starch synthase: Aazo_5129.
5) Amylose <=> Starch (R02110, EC 2.4.1.18). Catalysed by 1,4-alpha-glucan branching enzyme: Aazo_3960; 1,4-alpha-glucan branching enzyme: Aazo_1983.

## Further reactions
* Starch => D-Glucose 1-phosphate. Starch + Orthophosphate <=> Amylose + D-Glucose 1-phosphate (R02111, EC 2.4.1.1). Catalysed by glycogen phosphorylase: Aazo_1720; 4-alpha-glucanotransferase: Aazo_1186.
* D-Glucose 1-phosphate => CDP-glucose. CTP + D-Glucose 1-phosphate <=> Diphosphate + CDP-glucose (R00956, EC 2.7.7.33). Catalysed by glucose-1-phosphate cytidylyltransferase: Aazo_3134.
* D-Glucose => D-Glucose 6-phosphate. ATP + D-Glucose <=> ADP + D-Glucose 6-phosphate (R00299, EC 2.7.1.2). Catalysed by glucokinase: Aazo_0771; glucokinase: Aazo_1566.
* D-Glucose 6-phosphate <=> D-Fructose 6-phosphate (R00771, EC 5.3.1.9). Catalysed by glucose-6-phosphate isomerase: Aazo_2767.
* Starch <=> Dextrin + Maltose (R02112, EC 3.2.1.133). Catalysed by cyclomaltodextrinase / maltogenic alpha-amylase / neopullulanase: Aazo_4625.
* Maltose => D-Glucose + Amylose. Amylose + n D-Glucose <=> n Maltose (R05196, EC 2.4.1.25). Catalysed by 4-alpha-glucanotransferase: Aazo_1186.
* Cyclomaltodextrin => Maltodextrin. Cyclomaltodextrin + H2O <=> Maltodextrin (R03122, EC 3.2.1.54). Catalysed by cyclomaltodextrinase / maltogenic alpha-amylase / neopullulanase: Aazo_4625.
* Maltodextrin => Maltose. Maltodextrin + H2O <=> Maltose (R11262, EC 3.2.1.133). Catalysed by cyclomaltodextrinase / maltogenic alpha-amylase / neopullulanase: Aazo_4625.
* Sucrose 6'-phosphate => Sucrose. Sucrose 6'-phosphate + H2O <=> Sucrose + Orthophosphate (R00805, EC 3.1.3.24). Catalysed by sucrose-6-phosphatase: Aazo_2470.
* Sucrose => D-Glucose + D-Fructose. Sucrose + H2O <=> D-Fructose + D-Glucose (R00801, EC 3.2.1.26). Catalysed by beta-fructofuranosidase: Aazo_4707.
* D-Fructose => D-Fructose 6-phosphate. ATP + D-Fructose <=> ADP + D-Fructose 6-phosphate (R00760, EC 2.7.1.4). Catalysed by fructokinase: Aazo_2029.
* D-Fructose + UDP-glucose => Sucrose. UDP-glucose + D-Fructose <=> UDP + Sucrose (R00806, EC 2.4.1.13). Catalysed by sucrose synthase: Aazo_0215.
* Sucrose 6-phosphate => D-Fructose + D-Glucose 6-phosphate. Sucrose 6-phosphate + H2O <=> D-Fructose + D-Glucose 6-phosphate (R03921, EC 3.2.1.26). Catalysed by beta-fructofuranosidase: Aazo_4707.

## Modules complete in this genome
* Glycogen biosynthesis, glucose-1P => glycogen/starch (M00854)
